Organism: Vibrio sagamiensis NBRC 104589. Proteins placed by automatic annotation (unreviewed entries).

Sub-pathway: 1-deoxy-D-xylulose 5-phosphate from D-glyceraldehyde 3-phosphate and pyruvate
Step 1 of 1: 1-deoxy-D-xylulose-5-phosphate synthase (EC 2.2.1.7). Genes: dxs (VSA01S_17280, A0A511QEK2)
  D-glyceraldehyde 3-phosphate + pyruvate + H(+) = 1-deoxy-D-xylulose 5-phosphate + CO2 [RHEA:12605]

Pathway: 1-deoxy-D-xylulose 5-phosphate biosynthesis (metabolic intermediate biosynthesis) in Vibrio sagamiensis NBRC 104589.
